1-deoxy-D-xylulose 5-phosphate biosynthesis in Corynebacterium pyruviciproducens ATCC BAA-1742

Class: Metabolic intermediate biosynthesis. Proteins placed by automatic annotation (unreviewed entries).

Sub-pathway: 1-deoxy-D-xylulose 5-phosphate from D-glyceraldehyde 3-phosphate and pyruvate
Step 1 of 1: 1-deoxy-D-xylulose-5-phosphate synthase (EC 2.2.1.7). Genes: dxs (HMPREF1219_00735, S2Z1G7)
  D-glyceraldehyde 3-phosphate + pyruvate + H(+) = 1-deoxy-D-xylulose 5-phosphate + CO2 [RHEA:12605]
